Glycolysis / Gluconeogenesis in Borreliella valaisiana Tom4006
Subsystem of EMBL GEMs Borreliella valaisiana Tom4006, a genome-scale metabolic model of Borreliella valaisiana Tom4006. It holds 17 reactions and 12 genes.
The model file names no subsystems; reactions are grouped by the subsystem or pathway that their identifiers have in BiGG, VMH, KEGG or MetaCyc, so a group may be only a fragment of its pathway.

1. Enolase, EC 4.2.1.11
   D-Glycerate 2-phosphate <=> H2O + Phosphoenolpyruvate  (cytosol)
   Genes: WP_044006496.1

2. Pyruvate kinase, EC 2.7.1.40
   ADP + H+ + Phosphoenolpyruvate => ATP + Pyruvate  (cytosol)
   Genes: WP_044006511.1

3. L-lactate dehydrogenase, EC 1.1.1.27
   L-Lactate + NAD+ <=> H+ + NADH + Pyruvate  (cytosol)
   Genes: WP_006068353.1

4. Glucose 6 phosphate isomerase, EC 5.3.1.9
   Beta D glucose 6 phosphate <=> D-Fructose 6-phosphate  (cytosol)
   Genes: WP_044006871.1

5. Phosphofructokinase (ppi-dependent, EC 2.7.1.90
   D-Fructose 6-phosphate + Diphosphate => D-Fructose 1,6-bisphosphate + H+ + Phosphate  (cytosol)
   Genes: WP_044006237.1

6. Fructose-bisphosphate aldolase, EC 4.1.2.13
   D-Fructose 1,6-bisphosphate <=> Dihydroxyacetone phosphate + Glyceraldehyde 3-phosphate  (cytosol)
   Genes: WP_044006602.1

7. Triose-phosphate isomerase, EC 5.3.1.1
   Dihydroxyacetone phosphate <=> Glyceraldehyde 3-phosphate  (cytosol)
   Genes: WP_044006260.1 or WP_044006261.1

8. Glyceraldehyde-3-phosphate dehydrogenase, EC 1.2.1.59
   Glyceraldehyde 3-phosphate + NAD+ + Phosphate <=> 3-Phospho-D-glyceroyl phosphate + H+ + NADH  (cytosol)
   Genes: WP_006068595.1

9. Glyceraldehyde-3-phosphate dehydrogenase (NAD(P)+) (phosphorylating), EC 1.2.1.59
   3-Phospho-D-glyceroyl phosphate + H+ + NADPH => Glyceraldehyde 3-phosphate + NADP+ + Phosphate  (cytosol)
   Genes: WP_006068595.1

10. Phosphoglycerate kinase, EC 2.7.2.3
   3-Phospho-D-glycerate + ATP <=> 3-Phospho-D-glyceroyl phosphate + ADP  (cytosol)
   Genes: WP_044006261.1

11. Fructose-bisphosphatase, EC 3.1.3.11
   D-Fructose 1,6-bisphosphate + H2O => D-Fructose 6-phosphate + Phosphate  (cytosol)
   Genes: WP_040351366.1

12. Glucose-6-phosphate isomerase, EC 5.3.1.9
   D-Glucose 6-phosphate <=> D-Fructose 6-phosphate  (cytosol)
   Genes: WP_044006871.1

13. Hexokinase (D-glucose:ATP), EC 2.7.1.2
   ATP + D-Glucose => ADP + D-Glucose 6-phosphate + H+  (cytosol)

14. Phosphoglycerate mutase, EC 5.4.2.12
   D-Glycerate 2-phosphate <=> 3-Phospho-D-glycerate  (cytosol)
   Genes: WP_006068838.1

15. Glycogen phosphorylase
   Glycogen + Phosphate => D-Glucose 1-phosphate  (cytosol)

16. Glucose-1-phosphate adenylyltransferase, EC 2.7.7.27
   ATP + D-Glucose 1-phosphate + H+ => ADPglucose + Diphosphate  (cytosol)
   Genes: WP_006068767.1

17. Glycogen synthase (ADPGlc), EC 2.4.1.21
   ADPglucose => ADP + Glycogen + H+  (cytosol)